Organism: Mus musculus (translated from human by orthology)

Regulation collected from pathway and interaction resources:
- Tp53 (Cellular tumor antigen p53) activates [this gene product] [SPIKE, Wang; PMID 10669755, 8944033]
- Mapk1 (Mitogen-activated protein kinase 1) acts on [this gene product] [dbPTM; PMID 15788397]
- Mapk14 (Mitogen-activated protein kinase 14) acts on [this gene product] [dbPTM, iPTMnet; PMID 15788397]
- Mapk3 (Mitogen-activated protein kinase 3) acts on [this gene product] [dbPTM; PMID 15788397]
- Prkca acts on [this gene product] [HPRD, PhosphoPoint; PMID 11237868]
- Rara (Retinoic acid receptor alpha) activates [this gene product] [SPIKE; PMID 17234770]
- Signalling regulators without a cited paper, each inhibits [this gene product]: Phb2 [Wang]
- Tp53 (Cellular tumor antigen p53) induces transcription of [this gene product] [DoRothEA-A, DoRothEA-reviews, ExTRI, NTNU.Curated, PAZAR, RegNetwork, TRED, TRRUST, DoRothEA confidence A; PMID 10321740, 15741235, 16581545, 19031424, 19551855, 21394211]
- Ar (Androgen receptor) represses transcription of [this gene product] [ExTRI, HTRIdb, SIGNOR, TRRUST, DoRothEA confidence D; PMID 16281084, 21172304, 20610535]
- Ascl1 (Achaete-scute homolog 1) induces transcription of [this gene product] [Pavlidis2021; PMID 19191219]
- Cebpb (CCAAT/enhancer-binding protein beta) induces transcription of [this gene product] [ExTRI, NTNU.Curated; PMID 21292824]
- Creb1 (Cyclic AMP-responsive element-binding protein 1) induces transcription of [this gene product] [ExTRI, NTNU.Curated; PMID 22607375]
- Esr1 (Estrogen receptor) represses transcription of [this gene product] [DoRothEA-A, ExTRI, HTRI, HTRIdb, TRRUST, DoRothEA confidence A; PMID 19117054]
- Esr2 (Estrogen receptor beta) induces transcription of [this gene product] [ExTRI, NTNU.Curated; PMID 21120602]
- Foxm1 induces transcription of [this gene product] [TRRUST, DoRothEA confidence D; PMID 19615363]
- Hif1a (Hypoxia-inducible factor 1-alpha) induces transcription of [this gene product] [ExTRI, NTNU.Curated; PMID 22116304]
- Neurog2 induces transcription of [this gene product] [Pavlidis2021; PMID 19191219]
- Nfkb1 (Nuclear factor NF-kappa-B p105 subunit) induces transcription of [this gene product] [TRRUST, DoRothEA confidence D; PMID 17363596]
- Phb2 (Prohibitin-2) represses transcription of [this gene product] [TRRUST; PMID 19117054]
- Rara (Retinoic acid receptor alpha) induces transcription of [this gene product] [DoRothEA-A, PAZAR, TFe, DoRothEA confidence A; PMID 17234770]
- Rela (Transcription factor p65) induces transcription of [this gene product] [ExTRI, NTNU.Curated, TRRUST, DoRothEA confidence D; PMID 17363596]
- Rxra (Retinoic acid receptor RXR-alpha) induces transcription of [this gene product] [TFactS; PMID 17234770]
- Phosphorylation at Ser147 by Mapk1 [PhosphoSite, dbPTM; PMID 15788397]; Mapk3 [PhosphoSite, dbPTM; PMID 15788397]
- Phosphorylation at Ser149 by Mapk14 [PhosphoSite, dbPTM; PMID 15788397]
- Binding partners, no direction known: Cnot7 [HINT, HPRD, HuRI, IntAct; PMID 11136725, 11429045, 9712883, 25416956, 32296183]; Cnot8 [HINT, HPRD, IntAct, Lit-BM-17; PMID 11136725, 25416956]

Target: Btg2
Identifier: Q04211
Protein name: Protein BTG2